# Glycine, serine and threonine metabolism - Lactobacillus kullabergensis
KEGG pathway lkl00260
Organism: Lactobacillus kullabergensis (Prokaryotes > Bacteria > Bacilli > Lactobacillus)
Projected from a reference pathway through KEGG orthologs, so not all of it need apply to this organism.
Only part of this genome's gene assignments is listed here.
Class: Metabolism > Amino acid metabolism

Serine is derived from 3-phospho-D-glycerate, an intermediate of glycolysis, and glycine is derived from serine. Threonine is an essential amino acid, which animals cannot synthesize. In bacteria and plants, threonine is derived from aspartate.

## Reactions
* L-Aspartate => 4-Phospho-L-aspartate. ATP + L-Aspartate <=> ADP + 4-Phospho-L-aspartate (R00480, EC 2.7.2.4). Catalysed by aspartate kinase: DKL58_09010.
* 4-Phospho-L-aspartate => L-Aspartate 4-semialdehyde. L-Aspartate 4-semialdehyde + Orthophosphate + NADP+ <=> 4-Phospho-L-aspartate + NADPH + H+ (R02291, EC 1.2.1.11). Catalysed by aspartate-semialdehyde dehydrogenase: DKL58_08975.
* 3-Phospho-D-glycerate <=> 3-Phosphonooxypyruvate. 3-Phospho-D-glycerate + NAD+ <=> 3-Phosphonooxypyruvate + NADH + H+ (R01513, EC 1.1.1.95). Catalysed by D-3-phosphoglycerate dehydrogenase / 2-oxoglutarate reductase: DKL58_07450.
* D-Glycerate <=> Hydroxypyruvate. D-Glycerate + NAD+ <=> Hydroxypyruvate + NADH + H+ (R01388, EC 1.1.1.29). Catalysed by glycerate dehydrogenase: DKL58_01885.
* 2-Phospho-D-glycerate <=> 3-Phospho-D-glycerate (R01518, EC 5.4.2.11). Catalysed by 2,3-bisphosphoglycerate-dependent phosphoglycerate mutase: DKL58_06835, DKL58_08230.
